Phospholipid metabolism in Veronia nyctiphanis

Class: Lipid metabolism. Proteins placed by automatic annotation (unreviewed entries).

Member: acyl phosphate:glycerol-3-phosphate acyltransferase (EC 2.3.1.275). Genes: plsY (CS022_23090, A0A4Q0YJA3)
  an acyl phosphate + sn-glycerol 3-phosphate = a 1-acyl-sn-glycero-3-phosphate + phosphate [RHEA:34075]
